Protein biosynthesis > ribosome biogenesis > small ribosomal subunit (SSU) > SSU processome > pre-40S ribosomal subunit nuclear assembly > assembly factor (ENP1)
Actinidia chinensis, MapMan bin assignment (PLAZA 5.0)

Identifier: 17.1.3.2.1.5
Parent bin: Protein biosynthesis > ribosome biogenesis > small ribosomal subunit (SSU) > SSU processome > pre-40S ribosomal subunit nuclear assembly

Genes assigned to this bin (3):
- Actinidia13653
- Actinidia14919
- Actinidia37054
